Organism: Natrialba chahannaoensis JCM 10990. Proteins placed by automatic annotation (unreviewed entries).

Sub-pathway: CoA from (R)-pantothenate
Step 3 of 5: phosphopantothenoylcysteine decarboxylase (EC 4.1.1.36); phosphopantothenate--cysteine ligase (CTP) (EC 6.3.2.5). Genes: coaBC (C482_17950, M0A7E5)
  N-[(R)-4-phosphopantothenoyl]-L-cysteine + H(+) = (R)-4'-phosphopantetheine + CO2 [RHEA:16793]
  (R)-4'-phosphopantothenate + L-cysteine + CTP = N-[(R)-4-phosphopantothenoyl]-L-cysteine + CMP + diphosphate + H(+) [RHEA:19397]
Step 4 of 5: pantetheine-phosphate adenylyltransferase (EC 2.7.7.3). Genes: coaD (C482_12242, M0AIT9)
  (R)-4'-phosphopantetheine + ATP + H(+) = 3'-dephospho-CoA + diphosphate [RHEA:19801]

Not placed at a step:
Member: 3-methyl-2-oxobutanoate hydroxymethyltransferase (EC 2.1.2.11). Genes: panB (C482_08446, M0AR64)
  (6R)-5,10-methylene-5,6,7,8-tetrahydrofolate + 3-methyl-2-oxobutanoate + H2O = 2-dehydropantoate + (6S)-5,6,7,8-tetrahydrofolate [RHEA:11824]
Member: 2-dehydropantoate 2-reductase (EC 1.1.1.169). Genes: C482_03799 (M0AY29)
  (R)-pantoate + NADP(+) = 2-dehydropantoate + NADPH + H(+) [RHEA:16233]
  (R)-pantoate + NAD(+) = 2-dehydropantoate + NADH + H(+) [RHEA:61292]
Member: aspartate 1-decarboxylase (EC 4.1.1.11). Genes: mfnA (C482_18627, M0A8Y6)
  L-aspartate + H(+) = beta-alanine + CO2 [RHEA:19497]
Member: 4-phosphopantoate--beta-alanine ligase (EC 6.3.2.36). Genes: C482_01951 (M0B401)
  (R)-4-phosphopantoate + beta-alanine + ATP = (R)-4'-phosphopantothenate + AMP + diphosphate + H(+) [RHEA:27930]
Member: pantoate kinase (EC 2.7.1.169). Genes: C482_01961 (M0B5U9)
  (R)-pantoate + ATP = (R)-4-phosphopantoate + ADP + H(+) [RHEA:28246]
Member: GTP-dependent dephospho-CoA kinase (EC 2.7.1.237). Genes: C482_06207 (M0ATH3)
  3'-dephospho-CoA + GTP = GDP + CoA + H(+) [RHEA:61156]

Pathway: coenzyme A biosynthesis (cofactor biosynthesis) in Natrialba chahannaoensis JCM 10990.
